Coenzyme A biosynthesis in Anaerorhabdus furcosa

Class: Cofactor biosynthesis. Proteins placed by automatic annotation (unreviewed entries).

Sub-pathway: CoA from (R)-pantothenate
Step 1 of 5: pantothenate kinase (EC 2.7.1.33). Genes: coaX (SAMN02745191_0234, A0A1T4K191)
  (R)-pantothenate + ATP = (R)-4'-phosphopantothenate + ADP + H(+) [RHEA:16373]
Step 3 of 5: phosphopantothenoylcysteine decarboxylase (EC 4.1.1.36); phosphopantothenate--cysteine ligase (CTP) (EC 6.3.2.5). Genes: coaBC (SAMN02745191_0233, A0A1T4K0Z4)
  N-[(R)-4-phosphopantothenoyl]-L-cysteine + H(+) = (R)-4'-phosphopantetheine + CO2 [RHEA:16793]
  (R)-4'-phosphopantothenate + L-cysteine + CTP = N-[(R)-4-phosphopantothenoyl]-L-cysteine + CMP + diphosphate + H(+) [RHEA:19397]
Step 4 of 5: pantetheine-phosphate adenylyltransferase (EC 2.7.7.3). Genes: coaD (SAMN02745191_1489, A0A1T4N5C8)
  (R)-4'-phosphopantetheine + ATP + H(+) = 3'-dephospho-CoA + diphosphate [RHEA:19801]
Step 5 of 5: dephospho-CoA kinase (EC 2.7.1.24). Genes: coaE (SAMN02745191_1866, A0A1T4P4X2)
  3'-dephospho-CoA + ATP = ADP + CoA + H(+) [RHEA:18245]
